# F7
Organism: Mus musculus (translated from human by orthology)
Evidence: text mining, prediction, high-throughput screens or automatic expansion of pathway diagrams; not curated as such by hand
Identifier: P70375
Protein name: Coagulation factor VII

Text-mined or predicted regulation:
Cebpb (CCAAT/enhancer-binding protein beta) induces transcription of F7 [ExTRI; PMID 17675296]
Dnmt1 (DNA (cytosine-5)-methyltransferase 1) induces transcription of F7 [ExTRI; PMID 22076613]
Fos (Protein c-Fos) induces transcription of F7 [ExTRI; PMID 22076613]
Pitx2 (Pituitary homeobox 2) induces transcription of F7 [ExTRI; PMID 12871323]
Transcription factors without a cited paper, each regulates transcription of F7: Cebpa, Egr1, Foxa1, Gata3, Tfap2c [PAZAR, DoRothEA confidence D]